Organism: Homo sapiens

Predicted complexes listed under this subunit:
- MICA, [this subunit] [hu.MAP]
- MICA, SLC20A1, [this subunit], FLVCR1 [hu.MAP2]

Subunit: PHF7